A KEGG organism pathway
Organism: Streptococcus vestibularis (Prokaryotes > Bacteria > Bacilli > Streptococcus)
The steps and any description are KEGG's general ones. This genome's genes are matched to them by orthology.

Reactions:
- D-Glucose 1-phosphate => dTDP-glucose. dTTP + D-Glucose 1-phosphate <=> Diphosphate + dTDP-glucose (R02328, EC 2.7.7.24). Catalysed by glucose-1-phosphate thymidylyltransferase: rmlA1 (NCTC12167_01179).
- dTDP-glucose => dTDP-4-oxo-6-deoxy-D-glucose. dTDP-glucose <=> dTDP-4-oxo-6-deoxy-D-glucose + H2O (R06513, EC 4.2.1.46). Catalysed by dTDP-glucose 4,6-dehydratase: rmlB (NCTC12167_01177).

Name of this pathway: Acarbose and validamycin biosynthesis - Streptococcus vestibularis
KEGG pathway svb00525
Class: Metabolism > Biosynthesis of other secondary metabolites
